One subsystem of AGORA2 Klebsiella oxytoca ERR2221335, a genome-scale metabolic model of Klebsiella oxytoca ERR2221335, version 2.01: 4 reactions and 4 genes.
Reactions are grouped by the subsystem they have in other AGORA2 strains.

reaction | equation | compartment | EC | gene rule | PMID
Aminobutyraldehyde Dehydrogenase | 4-Aminobutanal + H2O + NAD+ => 4-Aminobutanoate + 2 H+ + NADH | cytoplasm | 1.2.1.-, 1.2.1.19, 1.2.1.3 | ERR2221335.contigs.RAST.CDS.624 or ERR2221335.contigs.RAST.CDS.4894 or ERR2221335.contigs.RAST.CDS.4886 | -
4-Aminobutyraldehyde:nad[c]+ oxidoreductase | 4-Aminobutanal + H2O + NADP+ <=> 4-Aminobutanoate + 2 H+ + NADPH | cytoplasm | 1.2.1.3 | ERR2221335.contigs.RAST.CDS.624 | -
Aspartate 1-Decarboxylase | L-aspartate + H+ => beta-alanine + CO2 | cytoplasm | 4.1.1.11, 4.1.1.15 | ERR2221335.contigs.RAST.CDS.2069 | -
Beta-Aminopropion Aldehyde:NAD+ Oxidoreductase | beta-Aminopropion aldehyde + H2O + NAD+ => beta-alanine + 2 H+ + NADH | cytoplasm | - | ERR2221335.contigs.RAST.CDS.624 | -

Genes: ERR2221335.contigs.RAST.CDS.624, ERR2221335.contigs.RAST.CDS.4894, ERR2221335.contigs.RAST.CDS.4886, ERR2221335.contigs.RAST.CDS.2069

Subsystem: Beta-alanine metabolism